Iron-sulfur cluster biosynthesis in Rhodotorula taiwanensis

Class: Cofactor biosynthesis. Proteins placed by automatic annotation (unreviewed entries).

Other members. Genes: BMF94_2426 (A0A2S5BD20)
